S-adenosyl-L-methionine biosynthesis in Limnoglobus roseus

Class: Amino-acid biosynthesis. Proteins placed by automatic annotation (unreviewed entries).

Sub-pathway: S-adenosyl-L-methionine from L-methionine
Step 1 of 1: methionine adenosyltransferase (EC 2.5.1.6). Genes: metK (PX52LOC_06773, A0A5C1AR66)
  L-methionine + ATP + H2O = S-adenosyl-L-methionine + phosphate + diphosphate [RHEA:21080]
